Organism: Mycobacteroides chelonae. Proteins placed by automatic annotation (unreviewed entries).

Member: aconitate hydratase (EC 4.2.1.3); 2-methylisocitrate dehydratase (EC 4.2.1.99). Genes: BKG84_21760 (A0A1S1LZK3)
  citrate = D-threo-isocitrate [RHEA:10336]
  (2S,3R)-3-hydroxybutane-1,2,3-tricarboxylate = 2-methyl-cis-aconitate + H2O [RHEA:17941]
Member: methylisocitrate lyase (EC 4.1.3.30). Genes: BKG84_13055 (A0A1S1LR90)
  (2S,3R)-3-hydroxybutane-1,2,3-tricarboxylate = pyruvate + succinate [RHEA:16809]
Member: 2-methylisocitrate dehydratase (EC 4.2.1.99). Genes: leuC (BKG84_19730, A0A1S1MDG5)
  (2S,3R)-3-hydroxybutane-1,2,3-tricarboxylate = 2-methyl-cis-aconitate + H2O [RHEA:17941]

Pathway: propanoate degradation (organic acid metabolism) in Mycobacteroides chelonae.
